AGORA2 Klebsiella michiganensis 10 5242: Fructose and mannose metabolism
Organism: Klebsiella michiganensis 10 5242
17 reactions and 22 genes.
Reactions are grouped by the subsystem they have in other AGORA2 strains.

1. D-Fructose 1-Phosphate D-Glyceraldehyde-3-Phosphate-Lyase, EC 4.1.2.13
   D-Fructose 1-phosphate <-> Dihydroxyacetone phosphate + D-Glyceraldehyde  (cytoplasm)
   Genes: Klebsiella_michiganensis_10_5242__.RAST.CDS.3555

2. L-fuculose 1-phosphate aldolase, EC 4.1.2.17
   L-Fuculose 1-phosphate <-> Dihydroxyacetone phosphate + (S)-lactaldehyde  (cytoplasm)
   Genes: Klebsiella_michiganensis_10_5242__.RAST.CDS.3335

3. Rhamnulose-1-phosphate aldolase, EC 4.1.2.19
   L-Rhamnulose 1-phosphate <-> Dihydroxyacetone phosphate + (S)-lactaldehyde  (cytoplasm)
   Genes: Klebsiella_michiganensis_10_5242__.RAST.CDS.4531

4. L-fucose isomerase, EC 5.3.1.25
   L-fucose <-> L-fuculose  (cytoplasm)
   Genes: Klebsiella_michiganensis_10_5242__.RAST.CDS.3338

5. L-fuculokinase, EC 2.7.1.51
   ATP + L-fuculose -> ADP + L-Fuculose 1-phosphate + proton  (cytoplasm)
   Genes: Klebsiella_michiganensis_10_5242__.RAST.CDS.3339

6. mannitol-1-phosphate 5-dehydrogenase, EC 1.1.1.17
   D-Mannitol 1-phosphate + Nicotinamide adenine dinucleotide <-> D-Fructose 6-phosphate + proton + Nicotinamide adenine dinucleotide - reduced  (cytoplasm)
   Genes: Klebsiella_michiganensis_10_5242__.RAST.CDS.4216

7. Mannose-6-Phosphate Isomerase, EC 5.3.1.8
   D-Mannose 6-phosphate <-> D-Fructose 6-phosphate  (cytoplasm)
   Genes: Klebsiella_michiganensis_10_5242__.RAST.CDS.1961

8. sorbitol-6-phosphate dehydrogenase, EC 1.1.1.140
   Nicotinamide adenine dinucleotide + D-Sorbitol 6-phosphate <-> D-Fructose 6-phosphate + proton + Nicotinamide adenine dinucleotide - reduced  (cytoplasm)
   Genes: Klebsiella_michiganensis_10_5242__.RAST.CDS.3203 or Klebsiella_michiganensis_10_5242__.RAST.CDS.4721

9. Mannose-1-Phosphate Guanylyltransferase (GDP), EC 2.7.7.22
   GDP + proton + D-Mannose 1-phosphate -> GDP-alpha-D-mannose(2-) + hydrogenphosphate  (cytoplasm)
   Genes: Klebsiella_michiganensis_10_5242__.RAST.CDS.2571

10. Alpha-galactosidase (EC 3.2.1.22)
   Water + mannotriose (beta-1,4) <-> D-Galactose + Melibiose  (cytoplasm)
   Genes: Klebsiella_michiganensis_10_5242__.RAST.CDS.4503 or Klebsiella_michiganensis_10_5242__.RAST.CDS.967

11. Phosphomannomutase, EC 5.4.2.8
   D-Mannose 1-phosphate <-> D-Mannose 6-phosphate  (cytoplasm)
   Genes: Klebsiella_michiganensis_10_5242__.RAST.CDS.2570

12. L-rhamnose isomerase, EC 5.3.1.14
   L-Rhamnose <-> L-Rhamnulose  (cytoplasm)
   Genes: Klebsiella_michiganensis_10_5242__.RAST.CDS.4532

13. rhamnulokinase, EC 2.7.1.5
   ATP + L-Rhamnulose -> ADP + proton + L-Rhamnulose 1-phosphate  (cytoplasm)
   Genes: Klebsiella_michiganensis_10_5242__.RAST.CDS.4533

14. D-Sorbitol Dehydrogenase (D-Fructose Producing), EC 1.1.1.14, 1.1.1.15
   Nicotinamide adenine dinucleotide + D-glucitol -> D-Fructose + proton + Nicotinamide adenine dinucleotide - reduced  (cytoplasm)
   Genes: Klebsiella_michiganensis_10_5242__.RAST.CDS.5105

15. Hexokinase (D-Fructose:ATP), EC 2.7.1.1, 2.7.1.4
   ATP + D-Fructose -> ADP + D-Fructose 6-phosphate + proton  (cytoplasm)
   Genes: Klebsiella_michiganensis_10_5242__.RAST.CDS.3782 or Klebsiella_michiganensis_10_5242__.RAST.CDS.330 or Klebsiella_michiganensis_10_5242__.RAST.CDS.1774 or Klebsiella_michiganensis_10_5242__.RAST.CDS.375

16. xylose isomerase, EC 5.3.1.5
   D-glucose <-> D-Fructose  (cytoplasm)
   Genes: Klebsiella_michiganensis_10_5242__.RAST.CDS.4187

17. L-sorbose 1-phosphate reductase, EC 1.1.1.-
   Nicotinamide adenine dinucleotide phosphate - reduced + L-Sorbose 1-phosphate <-> Nicotinamide adenine dinucleotide phosphate + D-Sorbitol 6-phosphate  (cytoplasm)
   Genes: Klebsiella_michiganensis_10_5242__.RAST.CDS.4716

Genes: Klebsiella_michiganensis_10_5242__.RAST.CDS.3555, Klebsiella_michiganensis_10_5242__.RAST.CDS.3338, Klebsiella_michiganensis_10_5242__.RAST.CDS.3339, Klebsiella_michiganensis_10_5242__.RAST.CDS.3335, Klebsiella_michiganensis_10_5242__.RAST.CDS.3782, Klebsiella_michiganensis_10_5242__.RAST.CDS.330, Klebsiella_michiganensis_10_5242__.RAST.CDS.1774, Klebsiella_michiganensis_10_5242__.RAST.CDS.375, Klebsiella_michiganensis_10_5242__.RAST.CDS.4216, Klebsiella_michiganensis_10_5242__.RAST.CDS.2571, Klebsiella_michiganensis_10_5242__.RAST.CDS.1961, Klebsiella_michiganensis_10_5242__.RAST.CDS.4503, Klebsiella_michiganensis_10_5242__.RAST.CDS.967, Klebsiella_michiganensis_10_5242__.RAST.CDS.2570, Klebsiella_michiganensis_10_5242__.RAST.CDS.4532, Klebsiella_michiganensis_10_5242__.RAST.CDS.4533, Klebsiella_michiganensis_10_5242__.RAST.CDS.4531, Klebsiella_michiganensis_10_5242__.RAST.CDS.5105, Klebsiella_michiganensis_10_5242__.RAST.CDS.3203, Klebsiella_michiganensis_10_5242__.RAST.CDS.4721, Klebsiella_michiganensis_10_5242__.RAST.CDS.4716, Klebsiella_michiganensis_10_5242__.RAST.CDS.4187